Proline biosynthesis in Nitrosomonas europaea ATCC 19718

Genome GCF_000009145.1 (Betaproteobacteria); 3 of 4 orthologous groups present.

- ProB, Glutamate 5-kinase (COG0263; EC 2.7.2.11): ALW85_RS06715 (WP_011111868.1, 373 aa)
- ProA, Gamma-glutamyl phosphate reductase (COG0014; EC 1.2.1.41): ALW85_RS11265 (WP_011112656.1, 422 aa)
- ProC, Pyrroline-5-carboxylate reductase (COG0345; EC 1.5.1.2): ALW85_RS02080 (WP_011111028.1, 270 aa)
Not found in this genome: OCDMu (COG2423)
